PpGpp biosynthesis in Alkalihalobacillus trypoxylicola

Class: Purine metabolism. Proteins placed by automatic annotation (unreviewed entries).

Sub-pathway: ppGpp from GTP
Step 1 of 2: GTP diphosphokinase (EC 2.7.6.5). Genes: AZF04_03605 (A0A162E6H3)
  GTP + ATP = guanosine 3'-diphosphate 5'-triphosphate + AMP [RHEA:22088]

Not placed at a step:
Other members. Genes: AZF04_14355 (A0A162F2W8)
